A KEGG organism pathway
Organism: Yersinia mollaretii (Prokaryotes > Bacteria > Enterobacteria > Yersinia)
Genes are placed on KEGG's reference pathway by orthology. The organism may not use every step.

## Reactions
- 5-Fluoromuconolactone => 2-Maleylacetate. 5-Fluoromuconolactone + H2O <=> 2-Maleylacetate + Hydrofluoric acid (R08120, EC 3.1.1.45). Catalysed by carboxymethylenebutenolidase: HRD69_03920.
- 4-Fluoromuconolactone => 2-Maleylacetate. 4-Fluoromuconolactone + H2O <=> 2-Maleylacetate + Hydrofluoric acid (R08121, EC 3.1.1.45). Catalysed by carboxymethylenebutenolidase: HRD69_03920.

Name of this pathway: Fluorobenzoate degradation - Yersinia mollaretii
KEGG pathway ymo00364
Class: Metabolism > Xenobiotics biodegradation and metabolism
